UMP biosynthesis via salvage pathway in Sulfitobacter noctilucicola

Class: Pyrimidine metabolism. Proteins placed by automatic annotation (unreviewed entries).

Sub-pathway: UMP from uracil
Step 1 of 1: uracil phosphoribosyltransferase (EC 2.4.2.9). Genes: upp (GGR93_001271, A0A7W6Q2X0)
  UMP + diphosphate = 5-phospho-alpha-D-ribose 1-diphosphate + uracil [RHEA:13017]
